Organism: Soonwooa buanensis. Proteins placed by automatic annotation (unreviewed entries).

Sub-pathway: IMP from 5-formamido-1-(5-phospho-D-ribosyl)imidazole-4-carboxamide
Step 1 of 1: IMP cyclohydrolase (EC 3.5.4.10); phosphoribosylaminoimidazolecarboxamide formyltransferase (EC 2.1.2.3). Genes: purH (SAMN05660477_02751, A0A1T5GDM4)
  IMP + H2O = 5-formamido-1-(5-phospho-D-ribosyl)imidazole-4-carboxamide [RHEA:18445]
  (6R)-10-formyltetrahydrofolate + 5-amino-1-(5-phospho-beta-D-ribosyl)imidazole-4-carboxamide = 5-formamido-1-(5-phospho-D-ribosyl)imidazole-4-carboxamide + (6S)-5,6,7,8-tetrahydrofolate [RHEA:22192]

Sub-pathway: N(1)-(5-phospho-D-ribosyl)glycinamide from 5-phospho-alpha-D-ribose 1-diphosphate
Step 1 of 2: amidophosphoribosyltransferase (EC 2.4.2.14). Genes: purF (SAMN05660477_01695, A0A1T5F1E8)
  5-phospho-beta-D-ribosylamine + L-glutamate + diphosphate = 5-phospho-alpha-D-ribose 1-diphosphate + L-glutamine + H2O [RHEA:14905]
Step 2 of 2: phosphoribosylamine--glycine ligase (EC 6.3.4.13). Genes: purD (SAMN05660477_02663, A0A1T5G8R7)
  5-phospho-beta-D-ribosylamine + glycine + ATP = N(1)-(5-phospho-beta-D-ribosyl)glycinamide + ADP + phosphate + H(+) [RHEA:17453]

Sub-pathway: N(2)-formyl-N(1)-(5-phospho-D-ribosyl)glycinamide from N(1)-(5-phospho-D-ribosyl)glycinamide (10-formyl THF route)
Step 1 of 1: phosphoribosylglycinamide formyltransferase 1 (EC 2.1.2.2). Genes: purN (SAMN05660477_02750, A0A1T5GDC4)
  N(1)-(5-phospho-beta-D-ribosyl)glycinamide + (6R)-10-formyltetrahydrofolate = N(2)-formyl-N(1)-(5-phospho-beta-D-ribosyl)glycinamide + (6S)-5,6,7,8-tetrahydrofolate + H(+) [RHEA:15053]

Sub-pathway: 5-amino-1-(5-phospho-D-ribosyl)imidazole from N(2)-formyl-N(1)-(5-phospho-D-ribosyl)glycinamide
Step 2 of 2: phosphoribosylformylglycinamidine cyclo-ligase (EC 6.3.3.1). Genes: purM (SAMN05660477_02749, A0A1T5GDS7)
  2-formamido-N(1)-(5-O-phospho-beta-D-ribosyl)acetamidine + ATP = 5-amino-1-(5-phospho-beta-D-ribosyl)imidazole + ADP + phosphate + H(+) [RHEA:23032]

Sub-pathway: 5-amino-1-(5-phospho-D-ribosyl)imidazole-4-carboxylate from 5-amino-1-(5-phospho-D-ribosyl)imidazole (N5-CAIR route)
Step 1 of 2: 5-(carboxyamino)imidazole ribonucleotide synthase (EC 6.3.4.18). Genes: purK (SAMN05660477_02871, A0A1T5GIL6)
  5-amino-1-(5-phospho-beta-D-ribosyl)imidazole + hydrogencarbonate + ATP = 5-carboxyamino-1-(5-phospho-D-ribosyl)imidazole + ADP + phosphate + 2 H(+) [RHEA:19317]
Step 2 of 2: 5-(carboxyamino)imidazole ribonucleotide mutase (EC 5.4.99.18). Genes: purE (SAMN05660477_02852, A0A1T5GHY2)
  5-carboxyamino-1-(5-phospho-D-ribosyl)imidazole + H(+) = 5-amino-1-(5-phospho-D-ribosyl)imidazole-4-carboxylate [RHEA:13193]

Sub-pathway: 5-amino-1-(5-phospho-D-ribosyl)imidazole-4-carboxamide from 5-amino-1-(5-phospho-D-ribosyl)imidazole-4-carboxylate
Step 1 of 2: phosphoribosylaminoimidazolesuccinocarboxamide synthase (EC 6.3.2.6). Genes: purC (SAMN05660477_01694, A0A1T5F164)
  5-amino-1-(5-phospho-D-ribosyl)imidazole-4-carboxylate + L-aspartate + ATP = (2S)-2-[5-amino-1-(5-phospho-beta-D-ribosyl)imidazole-4-carboxamido]succinate + ADP + phosphate + 2 H(+) [RHEA:22628]
Step 2 of 2: adenylosuccinate lyase (EC 4.3.2.2). Genes: SAMN05660477_00611 (A0A1T5D4S4)
  (2S)-2-[5-amino-1-(5-phospho-beta-D-ribosyl)imidazole-4-carboxamido]succinate = 5-amino-1-(5-phospho-beta-D-ribosyl)imidazole-4-carboxamide + fumarate [RHEA:23920]
  N(6)-(1,2-dicarboxyethyl)-AMP = fumarate + AMP [RHEA:16853]

Pathway: IMP biosynthesis via de novo pathway (purine metabolism) in Soonwooa buanensis.
